Protoporphyrin-IX biosynthesis in Nonomuraea rubra

Class: Porphyrin-containing compound metabolism. Proteins placed by automatic annotation (unreviewed entries).

Sub-pathway: 5-aminolevulinate from L-glutamyl-tRNA(Glu)
Step 1 of 2: glutamyl-tRNA reductase (EC 1.2.1.70). Genes: hemA (HD593_011227, A0A7X0P7F0)
  (S)-4-amino-5-oxopentanoate + tRNA(Glu) + NADP(+) = L-glutamyl-tRNA(Glu) + NADPH + H(+) [RHEA:12344]
Step 2 of 2: glutamate-1-semialdehyde 2,1-aminomutase (EC 5.4.3.8). Genes: hemL (HD593_011222, A0A7X0U5V7)
  (S)-4-amino-5-oxopentanoate = 5-aminolevulinate [RHEA:14265]

Sub-pathway: coproporphyrinogen-III from 5-aminolevulinate
Step 1 of 4: porphobilinogen synthase (EC 4.2.1.24). Genes: HD593_011224 (A0A7X0P7F2)
  2 5-aminolevulinate = porphobilinogen + 2 H2O + H(+) [RHEA:24064]
Step 4 of 4: uroporphyrinogen decarboxylase (EC 4.1.1.37). Genes: hemE (HD593_002852, A0A7X0TXY6)
  uroporphyrinogen III + 4 H(+) = coproporphyrinogen III + 4 CO2 [RHEA:19865]
